Organism: Castor canadensis. Proteins placed by automatic annotation (unreviewed entries).

Member: N-acetylglucosaminylphosphatidylinositol deacetylase (EC 3.5.1.89). Genes: Pigl (A0A8C0XGR7)
  a 6-(N-acetyl-alpha-D-glucosaminyl)-1-(1,2-diacyl-sn-glycero-3-phospho)-1D-myo-inositol + H2O = a 6-(alpha-D-glucosaminyl)-1-(1,2-diacyl-sn-glycero-3-phospho)-1D-myo-inositol + acetate [RHEA:11660]
Other members. Genes: Pigh (A0A250XVT7), LOC109681169 (A0A8B7U120), Pigs (A0A8B7UKB7), Pigu (A0A8B7UKE1), Pigm (A0A8B7UZA9), Pigl (A0A8B7V9B5), Pigv (A0A8B7W3S1), Pigg (A0A8C0WNG8), Pigw (A0AC58KC12), Pigc (A0AC58KFA8), Pigo (A0AC58KRZ1), Pigp (A0AC58MH86)

Pathway: glycosylphosphatidylinositol-anchor biosynthesis (glycolipid biosynthesis) in Castor canadensis.
